One subsystem of ecYeastGEM (ecModels, model), a genome-scale metabolic model of Saccharomyces cerevisiae S288C: 14 reactions and 8 genes.

reaction | equation | compartment | EC | gene rule | PMID
acetyl-CoA carboxylase, reaction (No1) | acetyl-CoA + ATP + bicarbonate + 0.00022584 prot_P48445 + 8.5022e-06 prot_Q00955 -> ADP + H+ + malonyl-CoA + phosphate | cytoplasm | - | BPL1 [YDL141W] and ACC1 [YNR016C] | -
B-ketoacyl-ACP synthase (acetoacetyl-ACP) (No1) | acetyl-ACP [mitochondrion] + carboxyacetyl-ACP [mitochondrion] + H+ [mitochondrion] + 5.0413e-07 prot_P32463 [cytoplasm] + 5.0413e-07 prot_P39525 [cytoplasm] -> CO2 [mitochondrion] + ACP1 [mitochondrion] + acetoacetyl-ACP [mitochondrion] | several | - | CEM1 [YER061C] and ACP1 [YKL192C] | -
3-oxoacyl-ACP reductase (3-hydroxybutanoyl-ACP) (No1) | H+ [mitochondrion] + NADPH [mitochondrion] + acetoacetyl-ACP [mitochondrion] + 2.3641e-06 prot_P35731 [cytoplasm] -> NADP(+) [mitochondrion] + 3-hydroxybutanoyl-ACP [mitochondrion] | several | - | OAR1 [YKL055C] | -
B-ketoacyl-ACP synthase (3-oxo-hexanoyl-ACP) (No1) | carboxyacetyl-ACP [mitochondrion] + H+ [mitochondrion] + butanoyl-ACP [mitochondrion] + 5.0413e-07 prot_P32463 [cytoplasm] + 5.0413e-07 prot_P39525 [cytoplasm] -> CO2 [mitochondrion] + ACP1 [mitochondrion] + 3-oxo-hexanoyl-ACP [mitochondrion] | several | - | CEM1 [YER061C] and ACP1 [YKL192C] | -
3-oxoacyl-ACP reductase (3-hydroxyhexanoyl-ACP) (No1) | H+ [mitochondrion] + NADPH [mitochondrion] + 3-oxo-hexanoyl-ACP [mitochondrion] + 2.3641e-06 prot_P35731 [cytoplasm] -> NADP(+) [mitochondrion] + 3-hydroxyhexanoyl-ACP [mitochondrion] | several | - | OAR1 [YKL055C] | -
B-ketoacyl-ACP synthase (3-oxo-octanoyl-ACP) (No1) | carboxyacetyl-ACP [mitochondrion] + H+ [mitochondrion] + hexanoyl-ACP [mitochondrion] + 5.0413e-07 prot_P32463 [cytoplasm] + 5.0413e-07 prot_P39525 [cytoplasm] -> CO2 [mitochondrion] + ACP1 [mitochondrion] + 3-oxo-octanoyl-ACP [mitochondrion] | several | - | CEM1 [YER061C] and ACP1 [YKL192C] | -
3-oxoacyl-ACP reductase (3-hydroxyoctanoyl-ACP) (No1) | H+ [mitochondrion] + NADPH [mitochondrion] + 3-oxo-octanoyl-ACP [mitochondrion] + 2.3641e-06 prot_P35731 [cytoplasm] -> NADP(+) [mitochondrion] + 3-hydroxyoctanoyl-ACP [mitochondrion] | several | - | OAR1 [YKL055C] | -
adenosylmethionine-8-amino-7-oxononanoate transaminase (No1) | 8-amino-7-oxononanoate + S-adenosyl-L-methionine + 0.23148 prot_P50277 -> 7,8-diaminononanoate + S-adenosyl-4-methylthio-2-oxobutanoate | cytoplasm | - | BIO3 [YNR058W] | -
dethiobiotin synthase (No1) | 7,8-diaminononanoate + ATP + CO2 + 0.19841 prot_P53630 -> ADP + dethiobiotin + 3 H+ + phosphate | cytoplasm | - | BIO4 [YNR057C] | -
biotin synthase (No1) | dethiobiotin + polysulphur + 0.50505 prot_P32451 -> biotin + 2 H+ | cytoplasm | - | BIO2 [YGR286C] | -
biotin-[acetyl-CoA-carboxylase] ligase (No1) | ATP + biotin + H+ + 6.1728e-10 prot_P48445 -> biotinyl-5'-AMP + diphosphate | cytoplasm | - | BPL1 [YDL141W] | -
biotin synthase (reversible) (No1) | biotin + 2 H+ + 0.50505 prot_P32451 -> dethiobiotin + polysulphur | cytoplasm | - | BIO2 [YGR286C] | -
dethiobiotin synthase (reversible) (No1) | ADP + dethiobiotin + 3 H+ + phosphate + 0.19841 prot_P53630 -> 7,8-diaminononanoate + ATP + CO2 | cytoplasm | - | BIO4 [YNR057C] | -
adenosylmethionine-8-amino-7-oxononanoate transaminase (reversible) (No1) | 7,8-diaminononanoate + S-adenosyl-4-methylthio-2-oxobutanoate + 0.23148 prot_P50277 -> 8-amino-7-oxononanoate + S-adenosyl-L-methionine | cytoplasm | - | BIO3 [YNR058W] | -

Genes: BPL1, ACC1, BIO3, BIO2, BIO4, CEM1, ACP1, OAR1

Subsystem: Biotin metabolism